A KEGG organism pathway
Organism: Hydrogenovibrio marinus (Prokaryotes > Bacteria > other Gammaproteobacteria > Hydrogenovibrio)
Genes are placed on KEGG's reference pathway by orthology. The organism may not use every step.

## Reactions
* L-Methionine => S-Adenosyl-L-methionine. Orthophosphate + Diphosphate + S-Adenosyl-L-methionine <=> ATP + L-Methionine + H2O (R00177, EC 2.5.1.6). Catalysed by S-adenosylmethionine synthetase: metK (HVMH_0439).
* 3-Dehydroshikimate => 3,5-Dehydroshikimate. 3-Dehydroshikimate + NADP+ <=> 3,5-Dehydroshikimate + NADPH + H+ (R12885, EC 1.1.1.25). Catalysed by shikimate dehydrogenase: aroE (HVMH_0153).

This pathway is Biosynthesis of various plant secondary metabolites - Hydrogenovibrio marinus.
KEGG pathway hmar00999
Class: Metabolism > Biosynthesis of other secondary metabolites
